(S)-3-hydroxy-3-methylglutaryl-CoA degradation in Billgrantia gudaonensis

Class: Metabolic intermediate metabolism. Proteins placed by automatic annotation (unreviewed entries).

Sub-pathway: acetoacetate from (S)-3-hydroxy-3-methylglutaryl-CoA
Step 1 of 1: hydroxymethylglutaryl-CoA lyase (EC 4.1.3.4). Genes: SAMN04487954_10610 (A0A1G8UWI9)
  (3S)-3-hydroxy-3-methylglutaryl-CoA = acetoacetate + acetyl-CoA [RHEA:24404]
